A pathway in Sus scrofa.

Interactions (the order is not curated; it follows the arrows of the diagram):
1. Lysophosphatidic Acid leads to (S1PR2, S1PR3, S1PR1, LPAR1, S1PR4)
2. Cannabinoid leads to (CNR2, CNR1)
3. Melatonin leads to (MTNR1A, GPR50, MTNR1B)
4. Prostanoids leads to (PTGER1, PTGER2, PTGER4, TBXA2R, PTGIR, PTGDR, PTGER3, PTGFR)
5. MTNR1A leads to [Gi Pathway]
6. PTGDR leads to [Gq/G11 Pathway]
7. CNR1 leads to [Gi Pathway]
8. PTAFR leads to [Gq/G11 Pathway]
9. GPR50 leads to [Gi Pathway]
10. PTGER2 leads to [Gq/G11 Pathway]
11. PTGER3 leads to [Gi Pathway]
12. PTGER4 leads to [Gq/G11 Pathway]
13. PTGFR leads to [Gq/G11 Pathway]
14. TBXA2R leads to [Gq/G11 Pathway]

Genes and proteins (19): MTNR1A, CNR2, GPR50, PTGER1, PTGER2, S1PR2, PTGER4, S1PR3, S1PR1, CNR1, TBXA2R, PTAFR, LPAR1, PTGIR, PTGDR, PTGER3, S1PR4, MTNR1B, PTGFR

Metabolites: Lysophosphatidic Acid (Wikidata Q2823281), Prostanoids (CHEBI:26347), Cannabinoid (CHEBI:67194), Melatonin (CHEBI:16796)

This is the pathway: Small ligand GPCRs
Sus scrofa pathway, WikiPathways WP247
This pathway was inferred from Homo sapiens pathway WP247.gpml (WP247_r137427) with a 94.0% conversion rate.
Classified as: G protein mediated signaling pathway

G protein–coupled receptors (GPCRs) which are also known as seven-(pass)-transmembrane domain receptors, 7TM receptors, heptahelical receptors, serpentine receptor, and G protein–linked receptors (GPLR), constitute a large protein family of receptors that detect molecules outside the cell and activate internal signal transduction pathways and, ultimately, cellular responses. Coupling with G proteins, they are called seven-transmembrane receptors because they pass through the cell membrane seven times. Source: Wikipedia

These small ligand receptors are part of the Rhodopsin-like family of GPCRs. Source: Wikipedia

Linked pathways: Gi Pathway; Gq/G11 Pathway
Diagram labels: Platelet Activating